Enzyme classification > EC_3 hydrolases > EC_3.6 hydrolase acting on acid anhydride
Medicago truncatula, MapMan bin assignment (PLAZA 5.0)

Identifier: 50.3.6
Parent bin: Enzyme classification > EC_3 hydrolases

Genes assigned to this bin (27):
- Medtr1g047390
- Medtr1g063240
- Medtr1g094680
- Medtr2g054680
- Medtr3g062940
- Medtr3g062950
- Medtr3g063030
- Medtr3g076590
- Medtr4g036220
- Medtr4g058005
- Medtr4g084190
- Medtr4g096870
- Medtr4g104690
- Medtr4g105480
- Medtr4g113990
- Medtr5g025280
- Medtr6g026810
- Medtr6g033000
- Medtr7g052230
- Medtr7g053220
- Medtr7g075520
- Medtr7g085090
- Medtr7g085120
- Medtr7g085150
- Medtr7g085180
- Medtr7g085200
- Medtr8g072360
